Organism: Corynebacterium glaucum. Proteins placed by automatic annotation (unreviewed entries).

Sub-pathway: 2-amino-4-hydroxy-6-hydroxymethyl-7,8-dihydropteridine diphosphate from 7,8-dihydroneopterin triphosphate
Step 3 of 4: dihydroneopterin aldolase (EC 4.1.2.25); 7,8-dihydroneopterin oxygenase (EC 1.13.11.81). Genes: folB (CGLAU_10755, A0A1Q2HYZ9)
  7,8-dihydroneopterin = 6-hydroxymethyl-7,8-dihydropterin + glycolaldehyde [RHEA:10540]
  7,8-dihydroneopterin + O2 = 7,8-dihydroxanthopterin + glycolaldehyde + formate + H(+) [RHEA:45332]
Step 4 of 4: 2-amino-4-hydroxy-6-hydroxymethyldihydropteridine diphosphokinase (EC 2.7.6.3). Genes: sulD (CGLAU_10750, A0A1Q2HZ29)
  6-hydroxymethyl-7,8-dihydropterin + ATP = (7,8-dihydropterin-6-yl)methyl diphosphate + AMP + H(+) [RHEA:11412]

Sub-pathway: 7,8-dihydrofolate from 2-amino-4-hydroxy-6-hydroxymethyl-7,8-dihydropteridine diphosphate and 4-aminobenzoate
Step 1 of 2: dihydropteroate synthase (EC 2.5.1.15). Genes: folP2 (CGLAU_10760, A0A1Q2HYZ4)
  (7,8-dihydropterin-6-yl)methyl diphosphate + 4-aminobenzoate = 7,8-dihydropteroate + diphosphate [RHEA:19949]

Not placed at a step:
Other members. Genes: folA (CGLAU_03620, A0A1Q2HV45), folP1 (CGLAU_04910, A0A1Q2HVR8)

Pathway: tetrahydrofolate biosynthesis (cofactor biosynthesis) in Corynebacterium glaucum.
